EMBL GEMs Streptomyces lydicus 103: Cysteine Metabolism
Organism: Streptomyces lydicus 103
8 reactions and 16 genes.
The model file names no subsystems; reactions are grouped by the subsystem or pathway that their identifiers have in BiGG, VMH, KEGG or MetaCyc, so a group may be only a fragment of its pathway.

- Cys-Gly + H2O -> L-Cysteine + Glycine in the cytosol. Alanyl aminopeptidase (cys-gly) (EC 3.4.13.18), encoded by WP_069567703.1 or WP_069568106.1.
- ATP + GTP + H2O + Sulfate -> Adenosine 5'-phosphosulfate + GDP + Phosphate + Diphosphate in the cytosol. Sulfate adenyltransferase (EC 2.7.7.4), encoded by tuf or (WP_069571318.1 and WP_069571319.1).
- Adenosine 5'-phosphosulfate + ATP -> ADP + H+ + 3'-Phosphoadenylyl sulfate in the cytosol. Adenylyl-sulfate kinase (EC 2.7.1.25), encoded by WP_069570269.1 or WP_069571317.1 or (WP_069571318.1 and WP_069571319.1).
- 3'-Phosphoadenylyl sulfate + Reduced thioredoxin -> 2 H+ + Adenosine 3',5'-bisphosphate + Sulfite + Oxidized thioredoxin in the cytosol. Phosphoadenylyl-sulfate reductase (thioredoxin) (EC 1.8.4.8), encoded by WP_069571316.1 or WP_069571911.1 or WP_069574078.1.
- H2O + Adenosine 3',5'-bisphosphate -> AMP + Phosphate in the cytosol. 3',5'-bisphosphate nucleotidase (EC 3.1.3.7), no gene assigned.
- 2 Reduced glutathione + S-Sulfo-L-cysteine -> L-Cysteine + Oxidized glutathione + H+ + Sulfite in the cytosol. S-sulfo-L-cysteine sulfite lyase, no gene assigned.
- Acetyl-CoA + L-Serine <-> O-Acetyl-L-serine + CoA in the cytosol. Serine O-acetyltransferase (EC 2.3.1.30), encoded by BXT88_RS10000.
- O-Acetyl-L-serine + Hydrogen sulfide -> Acetate + L-Cysteine + H+ in the cytosol. Cysteine synthase (EC 2.5.1.65), encoded by WP_069566853.1 or WP_069567520.1 or WP_069570114.1 or WP_069573654.1 or WP_079145916.1.